Proline degradation in Salinicola tamaricis F01

Genome GCF_003006155.1 (Gammaproteobacteria); 2 of 2 orthologous groups present.

- AdhE, Succinate-semialdehyde dehydrogenase (COG1012; EC 1.2.1.16): CN538_RS01935 (WP_106418379.1, 501 aa), CN538_RS02380 (WP_106418443.1, 483 aa), CN538_RS07590 (WP_106419041.1, 461 aa), CN538_RS08055 (WP_106419101.1, 476 aa), CN538_RS09105 (WP_106419218.1, 491 aa), CN538_RS09910 (WP_106419319.1, 489 aa), CN538_RS11785 (WP_106419546.1, 459 aa), CN538_RS11915 (WP_106419566.1, 499 aa), CN538_RS13235 (WP_106420652.1, 481 aa), CN538_RS14585 (WP_106419908.1, 519 aa), CN538_RS15285 (WP_106419996.1, 489 aa), CN538_RS21840 (WP_242495533.1, 305 aa), CN538_RS22200 (WP_242495611.1, 271 aa), CN538_RS22205 (WP_242495612.1, 256 aa), CN538_RS23185 (WP_242495175.1, 194 aa), CN538_RS23195 (WP_242495182.1, 164 aa)
  (1) succinate semialdehyde + NADP(+) + H2O = succinate + NADPH + 2 H(+). (2) succinate semialdehyde + NAD(+) + H2O = succinate + NADH + 2 H(+)
- PutA, Proline dehydrogenase (COG0506; EC 1.5.5.2): CN538_RS23085 (WP_242495127.1, 265 aa)
  L-proline + a quinone = (S)-1-pyrroline-5-carboxylate + a quinol + H(+)
